Valine, leucine, and isoleucine metabolism in Devosia enhydra ATCC 23634
Subsystem of EMBL GEMs Devosia enhydra ATCC 23634, a genome-scale metabolic model of Devosia enhydra ATCC 23634. It holds 18 reactions and 18 genes.
The model file names no subsystems; reactions are grouped by the subsystem or pathway that their identifiers have in BiGG, VMH, KEGG or MetaCyc, so a group may be only a fragment of its pathway.

reaction | equation | compartment | EC | gene rule | PMID
3-hydroxyisobutyryl-CoA hydrolase | H2O + (S)-3-Hydroxyisobutyryl-CoA -> CoA + H+ + 3-Hydroxy-2-methylpropanoate | cytosol | 3.1.2.4 | - | -
3-hydroxyisobutyrate dehydrogenase | NAD+ + 3-Hydroxy-2-methylpropanoate -> H+ + NADH + (S)-Methylmalonate semialdehyde | cytosol | 1.1.1.35 | WP_072338871.1 | -
Acetolactate synthase | H+ + 2 Pyruvate -> (S)-2-Acetolactate + CO2 | cytosol | 2.2.1.6 | WP_072339978.1 and WP_072341632.1 | -
Ketol-acid reductoisomerase (2,3-dihydroxy-3-methylbutanoate) | (R)-2,3-Dihydroxy-3-methylbutanoate + NADP+ <-> (S)-2-Acetolactate + H+ + NADPH | cytosol | 1.1.1.86 | WP_072339966.1 | -
Acyl CoA dehydrogenase  isobutyryl CoA | O2 + 2 Isobutyryl-CoA -> 2 H2O + 2 2-Methylprop-2-enoyl-CoA | cytosol | 1.3.99.2 | - | -
Dihydroxy-acid dehydratase (2,3-dihydroxy-3-methylbutanoate) | (R)-2,3-Dihydroxy-3-methylbutanoate -> 3-Methyl-2-oxobutanoate + H2O | cytosol | 4.2.1.9 | WP_072338457.1 or WP_072340586.1 or WP_072341207.1 or WP_072343514.1 or WP_072346854.1 | -
2-isopropylmalate synthase | 3-Methyl-2-oxobutanoate + Acetyl-CoA + H2O -> 3-Carboxy-3-hydroxy-4-methylpentanoate + CoA + H+ | cytosol | 2.3.3.13 | WP_072339085.1 or WP_072339960.1 | -
2-isopropylmalate hydratase | 2-Isopropylmaleate + H2O <-> 3-Carboxy-3-hydroxy-4-methylpentanoate | cytosol | 4.2.1.33 | WP_072343235.1 or (WP_072343235.1 and WP_072343312.1) or (WP_072343235.1 and WP_084603458.1) | -
Valine transaminase | 2-Oxoglutarate + L-Valine <-> 3-Methyl-2-oxobutanoate + L-Glutamate | cytosol | 2.6.1.6 | WP_072338786.1 | -
Isoleucine transaminase | 2-Oxoglutarate + L-Isoleucine <-> (S)-3-Methyl-2-oxopentanoate + L-Glutamate | cytosol | 2.6.1.42 | WP_072338786.1 | -
Leucine transaminase (irreversible) | 4-Methyl-2-oxopentanoate + L-Glutamate -> 2-Oxoglutarate + L-Leucine | cytosol | 2.6.1.67 | WP_072338432.1 or WP_072338786.1 | -
3-isopropylmalate dehydrogenase | 3-Carboxy-2-hydroxy-4-methylpentanoate + NAD+ -> 3-Carboxy-4-methyl-2-oxopentanoate + H+ + NADH | cytosol | 1.1.1.85 | WP_072343307.1 | -
2-Oxo-4-methyl-3-carboxypentanoate decarboxylation | 3-Carboxy-4-methyl-2-oxopentanoate + H+ -> 4-Methyl-2-oxopentanoate + CO2 | cytosol | 1.1.1.85 | none (spontaneous) | -
3-isopropylmalate dehydratase | 3-Carboxy-2-hydroxy-4-methylpentanoate <-> 2-Isopropylmaleate + H2O | cytosol | 4.2.1.33 | WP_072343235.1 or (WP_072343235.1 and WP_072343312.1) or (WP_072343235.1 and WP_084603458.1) | -
L-threonine deaminase | L-Threonine -> 2-Oxobutanoate + Ammonium | cytosol | 4.3.1.19 | WP_072341264.1 | -
2-aceto-2-hydroxybutanoate synthase | 2-Oxobutanoate + H+ + Pyruvate -> (S)-2-Aceto-2-hydroxybutanoate + CO2 | cytosol | 2.2.1.6 | WP_072339978.1 and WP_072341632.1 | -
Ketol-acid reductoisomerase (2-Acetolactate) | (S)-2-Aceto-2-hydroxybutanoate + H+ + NADPH <-> (R)-2,3-Dihydroxy-3-methylpentanoate + NADP+ | cytosol | 1.1.1.86 | WP_072339966.1 | -
Dihydroxy-acid dehydratase (2,3-dihydroxy-3-methylpentanoate) | (R)-2,3-Dihydroxy-3-methylpentanoate -> (S)-3-Methyl-2-oxopentanoate + H2O | cytosol | 4.2.1.9 | WP_072338457.1 or WP_072340586.1 or WP_072341207.1 or WP_072343514.1 or WP_072346854.1 | -